Organism: Brachybacterium aquaticum. Proteins placed by automatic annotation (unreviewed entries).

Other members. Genes: HNR70_001846 (A0A841ADN4), HNR70_001783 (A0A841AFB9)

Pathway: phospholipid metabolism (lipid metabolism) in Brachybacterium aquaticum.
